Organism: Thermococcus kodakarensis KOD1, genome GCF_000009965.1 (Euryarchaeota); 7 of 12 orthologous groups of one pathway present.

- MetL1, Aspartate kinase (COG0527; EC 2.7.2.4): TK_RS07190 (WP_011250396.1, 366 aa)
  L-aspartate + ATP = 4-phospho-L-aspartate + ADP
- Asd, Aspartate-semialdehyde dehydrogenase (COG0136; EC 1.2.1.11): TK_RS07180 (WP_011250394.1, 335 aa)
  L-aspartate 4-semialdehyde + phosphate + NADP(+) = 4-phospho-L-aspartate + NADPH + H(+)
- DapA, 4-hydroxy-tetrahydrodipicolinate synthase (COG0329; EC 4.3.3.7): TK_RS06105 (WP_011250188.1, 292 aa)
  L-aspartate 4-semialdehyde + pyruvate = (2S,4S)-4-hydroxy-2,3,4,5-tetrahydrodipicolinate + H2O + H(+)
- AbgB, N-acetyldiaminopimelate deacetylase (COG1473; EC 3.5.1.47): TK_RS02440 (WP_011249449.1, 384 aa)
  N-acetyl-(2S,6S)-2,6-diaminopimelate + H2O = (2S,6S)-2,6-diaminopimelate + acetate
- ARO8, 2-aminoadipate aminotransferase (COG1167; EC 2.6.1.39): TK_RS00915 (WP_011249141.1, 417 aa)
  L-2-aminoadipate + 2-oxoglutarate = 2-oxoadipate + L-glutamate
- LysX, LysW-2-aminoadipate ligase (COG0189; EC 6.3.2.43): TK_RS01360 (WP_011249233.1, 273 aa)
  [amino-group carrier protein]-C-terminal-L-glutamate + L-2-aminoadipate + ATP = [amino-group carrier protein]-C-terminal-N-(1,4-dicarboxybutan-1-yl)-L-glutamine + ADP + phosphate + H(+)
- Saccharopine reductase, EC 1.5.1.10 (COG1748): TK_RS04315 (WP_011249826.1, 363 aa)
Not found in this genome: DapB (COG0289), DapD (COG2171), DapF (COG0253), LysA (COG0019), Lys2b (COG3320)

Pathway or system: Lysine biosynthesis.
